AGORA2 Cutibacterium acnes PA 30 2 L1: Glycine, serine, alanine, and threonine metabolism
Organism: Cutibacterium acnes PA 30 2 L1
15 reactions and 17 genes.

1. aspartate kinase, irreversible
   L-aspartate + ATP -> 4-Phospho-L-aspartate + ADP  (cytosol)
   Genes: Cutibacterium_acnes_PA_30_2_L1__.RAST.CDS.2247

2. aspartate-semialdehyde dehydrogenase, EC 1.2.1.11
   L-Aspartate 4-semialdehyde + NADP+ + phosphate <-> 4-Phospho-L-aspartate + H+ + NADPH  (cytosol)
   Genes: Cutibacterium_acnes_PA_30_2_L1__.RAST.CDS.343
   MetaNetX MNXR832

3. homoserine dehydrogenase (NADH), EC 1.1.1.3
   L-homoserine + NAD+ <-> L-Aspartate 4-semialdehyde + H+ + NADH  (cytosol)
   Genes: Cutibacterium_acnes_PA_30_2_L1__.RAST.CDS.1314
   MetaNetX MNXR3044

4. homoserine dehydrogenase (NADPH), EC 1.1.1.3
   L-homoserine + NADP+ <-> L-Aspartate 4-semialdehyde + H+ + NADPH  (cytosol)
   Genes: Cutibacterium_acnes_PA_30_2_L1__.RAST.CDS.1314
   MetaNetX MNXR3045

5. homoserine kinase, EC 2.7.1.39
   ATP + L-homoserine -> ADP + H+ + O-phosphonato-L-homoserine(2-)  (cytosol)
   Genes: Cutibacterium_acnes_PA_30_2_L1__.RAST.CDS.1312
   Rhea 13988; KEGG R01771; MetaNetX MNXR100737

6. Threonine Synthase, EC 4.2.3.1
   H2O + O-phosphonato-L-homoserine(2-) -> phosphate + L-threonine  (cytosol)
   Genes: Cutibacterium_acnes_PA_30_2_L1__.RAST.CDS.1313
   KEGG R01466; MetaNetX MNXR104846

7. L-threonine dehydrogenase, EC 1.1.1.103
   NAD+ + L-threonine -> L-2-amino-3-oxobutanoic acid + H+ + NADH  (cytosol)
   Genes: Cutibacterium_acnes_PA_30_2_L1__.RAST.CDS.424
   MetaNetX MNXR69968

8. glycine C-acetyltransferase, EC 2.3.1.29
   Acetyl-CoA + Glycine <-> L-2-amino-3-oxobutanoic acid + CoA  (cytosol)
   Genes: Cutibacterium_acnes_PA_30_2_L1__.RAST.CDS.425
   MetaNetX MNXR69171

9. 3-Phospho-D-glycerateNAD+ 2-oxidoreductase, EC 1.1.1.95
   3-Phospho-D-glycerate + NAD+ <-> 3-phosphonatooxypyruvate(3-) + H+ + NADH  (cytosol)
   Genes: Cutibacterium_acnes_PA_30_2_L1__.RAST.CDS.1330 or Cutibacterium_acnes_PA_30_2_L1__.RAST.CDS.2354
   MetaNetX MNXR4184

10. Phosphoserine Transaminase, EC 2.6.1.52
   3-phosphonatooxypyruvate(3-) + L-glutamate -> 2-Oxoglutarate + O-Phospho-L-serine  (cytosol)
   Genes: Cutibacterium_acnes_PA_30_2_L1__.RAST.CDS.508
   Rhea 14332; KEGG R04173; MetaNetX MNXR103225

11. Phosphoserine Phosphatase (L-Serine), EC 3.1.3.3
   H2O + O-Phospho-L-serine -> phosphate + L-serine  (cytosol)
   Genes: Cutibacterium_acnes_PA_30_2_L1__.RAST.CDS.2157
   Rhea 21211; KEGG R00582; MetaNetX MNXR103260

12. Glycine Hydroxymethyltransferase, Reversible, EC 2.1.2.1
   L-serine + 5,6,7,8-Tetrahydrofolate <-> Glycine + H2O + 5,10-Methylenetetrahydrofolate  (cytosol)
   Genes: Cutibacterium_acnes_PA_30_2_L1__.RAST.CDS.393
   Rhea 15484; KEGG R00945; MetaNetX MNXR100142

13. glycine-cleavage complex, EC 1.4.4.2
   Glycine + H+ + Lipoylprotein -> S-Aminomethyldihydrolipoylprotein + CO2  (cytosol)
   Genes: Cutibacterium_acnes_PA_30_2_L1__.RAST.CDS.801
   MetaNetX MNXR55549

14. glycine cleavage complex, EC 2.1.2.10
   S-Aminomethyldihydrolipoylprotein + 5,6,7,8-Tetrahydrofolate -> Dihydrolipolprotein + 5,10-Methylenetetrahydrofolate + Ammonium  (cytosol)
   Genes: (Cutibacterium_acnes_PA_30_2_L1__.RAST.CDS.802 or Cutibacterium_acnes_PA_30_2_L1__.RAST.CDS.1137) and Cutibacterium_acnes_PA_30_2_L1__.RAST.CDS.803
   MetaNetX MNXR82977

15. glycine-cleavage complex, EC 1.8.1.4
   Dihydrolipolprotein + NAD+ -> H+ + Lipoylprotein + NADH  (cytosol)
   Genes: Cutibacterium_acnes_PA_30_2_L1__.RAST.CDS.1820 or (Cutibacterium_acnes_PA_30_2_L1__.RAST.CDS.801 and (Cutibacterium_acnes_PA_30_2_L1__.RAST.CDS.802 or Cutibacterium_acnes_PA_30_2_L1__.RAST.CDS.1137)) or (unknown gene and (Cutibacterium_acnes_PA_30_2_L1__.RAST.CDS.1137 or Cutibacterium_acnes_PA_30_2_L1__.RAST.CDS.802) and unknown gene)
   MetaNetX MNXR2572